Siroheme biosynthesis in Vibrio eleionomae

Class: Porphyrin-containing compound metabolism. Proteins placed by automatic annotation (unreviewed entries).

Sub-pathway: sirohydrochlorin from precorrin-2
Step 1 of 1: precorrin-2 dehydrogenase (EC 1.3.1.76). Genes: F9817_10280 (A0A7X4LKI2)
  precorrin-2 + NAD(+) = sirohydrochlorin + NADH + 2 H(+) [RHEA:15613]

Not placed at a step:
Other members. Genes: cobA (F9817_09085, A0A7X4LKA7), cobA (F9817_03965, A0A7X4RTS5), cobA (F9817_13035, A0A7X4RV31)
